Organism: Pollutimonas nitritireducens. Proteins placed by automatic annotation (unreviewed entries).

Sub-pathway: nicotinate D-ribonucleotide from nicotinate
Step 1 of 1: nicotinate phosphoribosyltransferase (EC 6.3.4.21). Genes: pncB (CR155_10415, A0A2N4UFP9)
  5-phospho-alpha-D-ribose 1-diphosphate + nicotinate + ATP + H2O = nicotinate beta-D-ribonucleotide + ADP + phosphate + diphosphate [RHEA:36163]

Sub-pathway: quinolinate from L-kynurenine
Step 2 of 3: kynureninase (EC 3.7.1.3). Genes: kynU (CR155_17470, A0A2N4UC33)
  3-hydroxy-L-kynurenine + H2O = 3-hydroxyanthranilate + L-alanine + H(+) [RHEA:25143]
  L-kynurenine + H2O = anthranilate + L-alanine + H(+) [RHEA:16813]

Sub-pathway: nicotinate D-ribonucleotide from quinolinate
Step 1 of 1: nicotinate-nucleotide diphosphorylase (carboxylating) (EC 2.4.2.19). Genes: CR155_06615 (A0A2N4UHD9)
  nicotinate beta-D-ribonucleotide + CO2 + diphosphate = quinolinate + 5-phospho-alpha-D-ribose 1-diphosphate + 2 H(+) [RHEA:12733]

Sub-pathway: deamido-NAD(+) from nicotinate D-ribonucleotide
Step 1 of 1: nicotinate-nucleotide adenylyltransferase (EC 2.7.7.18). Genes: nadD (CR155_06265, A0A2N4UJ59)
  nicotinate beta-D-ribonucleotide + ATP + H(+) = deamido-NAD(+) + diphosphate [RHEA:22860]

Sub-pathway: NAD(+) from deamido-NAD(+) (ammonia route)
Step 1 of 1: NAD(+) synthase (EC 6.3.1.5). Genes: nadE (CR155_14035, A0A2N4UEK6)
  deamido-NAD(+) + NH4(+) + ATP = AMP + diphosphate + NAD(+) + H(+) [RHEA:21188]

Pathway: NAD(+) biosynthesis (cofactor biosynthesis) in Pollutimonas nitritireducens.
